Pathway: Arginine biosynthesis - Chelatococcus daeguensis
KEGG pathway cdq00220
Organism: Chelatococcus daeguensis (Prokaryotes > Bacteria > Alphaproteobacteria > Chelatococcus)
Projected from a reference pathway through KEGG orthologs, so not all of it need apply to this organism.
Class: Metabolism > Amino acid metabolism

Ornithine biosynthesis, glutamate => ornithine (module M00028, complete in this genome)
Step 1: L-Glutamate => N-Acetyl-L-glutamate. Acetyl-CoA + L-Glutamate <=> CoA + N-Acetyl-L-glutamate (R00259, EC 2.3.1.1). Catalysed by glutamate N-acetyltransferase / amino-acid N-acetyltransferase: BOQ54_00630.
Step 2: N-Acetyl-L-glutamate => N-Acetyl-L-glutamate 5-phosphate. ATP + N-Acetyl-L-glutamate <=> ADP + N-Acetyl-L-glutamate 5-phosphate (R02649, EC 2.7.2.8). Catalysed by acetylglutamate kinase: BOQ54_01395.
Step 3: N-Acetyl-L-glutamate 5-phosphate => N-Acetyl-L-glutamate 5-semialdehyde. N-Acetyl-L-glutamate 5-semialdehyde + Orthophosphate + NADP+ <=> N-Acetyl-L-glutamate 5-phosphate + NADPH + H+ (R03443, EC 1.2.1.38). Catalysed by N-acetyl-gamma-glutamyl-phosphate reductase: BOQ54_11225.
Step 4: N-Acetyl-L-glutamate 5-semialdehyde => N-Acetylornithine. N-Acetylornithine + 2-Oxoglutarate <=> N-Acetyl-L-glutamate 5-semialdehyde + L-Glutamate (R02283, EC 2.6.1.11). Catalysed by acetylornithine/N-succinyldiaminopimelate aminotransferase: BOQ54_02405.
Step 5: N-Acetylornithine => L-Ornithine. N-Acetylornithine + H2O <=> Acetate + L-Ornithine (R00669, EC 3.5.1.16). Catalysed by acetylornithine deacetylase: BOQ54_02420, BOQ54_08540. Alternatively: N-Acetylornithine + L-Glutamate <=> L-Ornithine + N-Acetyl-L-glutamate (R02282, EC 2.3.1.35). Catalysed by glutamate N-acetyltransferase / amino-acid N-acetyltransferase: BOQ54_00630.

Arginine biosynthesis, ornithine => arginine (module M00844, complete in this genome)
Step 1: Carbamoyl phosphate + L-Ornithine => L-Citrulline. Carbamoyl phosphate + L-Ornithine <=> Orthophosphate + L-Citrulline (R01398, EC 2.1.3.3). Catalysed by ornithine carbamoyltransferase: BOQ54_02410.
Step 2: L-Citrulline + L-Aspartate => N-(L-Arginino)succinate. ATP + L-Citrulline + L-Aspartate <=> AMP + Diphosphate + N-(L-Arginino)succinate (R01954, EC 6.3.4.5). Catalysed by argininosuccinate synthase: BOQ54_15980.
Step 3: N-(L-Arginino)succinate => L-Arginine + Fumarate. N-(L-Arginino)succinate <=> Fumarate + L-Arginine (R01086, EC 4.3.2.1). Catalysed by argininosuccinate lyase: BOQ54_00470.

Further reactions
- N-Acetyl-L-citrulline => L-Citrulline. N-Acetyl-L-citrulline + H2O <=> Acetate + L-Citrulline (R09107, EC 3.5.1.16). Catalysed by acetylornithine deacetylase: BOQ54_02420, BOQ54_08540.
- Ammonia => L-Glutamine. ATP + L-Glutamate + Ammonia <=> ADP + Orthophosphate + L-Glutamine (R00253, EC 6.3.1.2). Catalysed by glutamine synthetase: BOQ54_07685, BOQ54_08985.
- L-Arginine => L-Ornithine + Urea. L-Arginine + H2O <=> L-Ornithine + Urea (R00551, EC 3.5.3.1). Catalysed by arginase: BOQ54_05275.
- L-Glutamate <=> Ammonia. L-Glutamate + NAD+ + H2O <=> 2-Oxoglutarate + Ammonia + NADH + H+ (R00243, EC 1.4.1.2). Catalysed by glutamate dehydrogenase: BOQ54_02160.
- L-Glutamine => Ammonia. L-Glutamine + H2O <=> L-Glutamate + Ammonia (R00256, EC 3.5.1.2). Catalysed by phosphoribosylformylglycinamidine synthase subunit PurQ / glutaminase: BOQ54_04375.
- Urea => Ammonia + HCO3-. Urea + 2 H2O <=> HCO3- + 2 Ammonia (R13420, EC 3.5.1.5). Catalysed by urease subunit alpha: BOQ54_15185; urease subunit gamma/beta: BOQ54_15170.
- 2-Oxoglutarate => L-Glutamate. L-Aspartate + 2-Oxoglutarate <=> Oxaloacetate + L-Glutamate (R00355, EC 2.6.1.1). Catalysed by aspartate aminotransferase: BOQ54_14705, BOQ54_13065.

Modules complete in this genome
- Ornithine biosynthesis, glutamate => ornithine (M00028)
- Arginine biosynthesis, ornithine => arginine (M00844)
